Pathway: Base excision repair - Bacillus arachidis
KEGG pathway bard03410
Organism: Bacillus arachidis (Prokaryotes > Bacteria > Bacilli > Bacillus)
Projected from a reference pathway through KEGG orthologs, so not all of it need apply to this organism.
Only part of this genome's gene assignments is listed here.
Class: Genetic Information Processing > Replication and repair

## Genes
* QRY57_18425: exodeoxyribonuclease III [K01142; EC 3.1.11.2]
* QRY57_21170: deoxyribonuclease IV [K01151; EC 3.1.21.2]
* QRY57_04135: DNA-3-methyladenine glycosylase [K01247; EC 3.2.2.21]
* QRY57_18440: Ada metal-binding domain-containing protein [K01247; EC 3.2.2.21]
* ligA (QRY57_03440): NAD-dependent DNA ligase LigA [K01972; EC 6.5.1.2]
* polA (QRY57_22550): DNA polymerase I [K02335; EC 2.7.7.7]
* mutY (QRY57_04310): A\/G-specific adenine glycosylase [K03575; EC 3.2.2.31]
* QRY57_26500: uracil-DNA glycosylase [K03648; EC 3.2.2.27]
* QRY57_06130: DNA-3-methyladenine glycosylase [K03652; EC 3.2.2.21]
* recJ (QRY57_21745): single-stranded-DNA-specific exonuclease [K07462; EC 3.1.-.-]
* mutM (QRY57_22545): DNA-formamidopyrimidine glycosylase [K10563; EC 3.2.2.23, 4.2.99.18]
* nth (QRY57_09510): endonuclease III [K10773; EC 3.2.2.-, 4.2.99.18]
* QRY57_09425: uracil-DNA glycosylase [K21929; EC 3.2.2.27]
